Organism: Bifidobacterium moukalabense DSM 27321. Proteins placed by automatic annotation (unreviewed entries).

Member: UDP-N-acetylglucosamine diphosphorylase (EC 2.7.7.23); glucosamine-1-phosphate N-acetyltransferase (EC 2.3.1.157). Genes: glmU (BMOU_1139, W4NAY7)
  N-acetyl-alpha-D-glucosamine 1-phosphate + UTP + H(+) = UDP-N-acetyl-alpha-D-glucosamine + diphosphate [RHEA:13509]
  alpha-D-glucosamine 1-phosphate + acetyl-CoA = N-acetyl-alpha-D-glucosamine 1-phosphate + CoA + H(+) [RHEA:13725]

Pathway: LPS lipid A biosynthesis (bacterial outer membrane biogenesis) in Bifidobacterium moukalabense DSM 27321.
